A KEGG organism pathway
Organism: Falco cherrug (Saker falcon) (Eukaryotes > Animals > Birds > Falconiformes)
Genes are placed on KEGG's reference pathway by orthology. The organism may not use every step.

[Interactions and regulation (reference wiring, genes placed by orthology)]
- The complex of IGF1R + INS activates IRS1/IRS4/IRS2.
- The complex of IGF1R + INS indirectly activates HRAS group (HRAS, KRAS, NRAS, MRAS, RRAS2).
- IRS1/IRS4/IRS2 activates PIK3CD group (PIK3CD, PIK3CB, PIK3CA, PIK3R1, PIK3R3, PIK3R2).
- PIK3CD group activates Phosphatidylinositol-3,4,5-trisphosphate by phosphorylation.
- Phosphatidylinositol-3,4,5-trisphosphate activates PDPK1.
- PDPK1 activates AKT2/AKT1/AKT3 by phosphorylation.
- AKT2/AKT1/AKT3 inhibits the complex of TSC2 + TSC1 by phosphorylation.
- The complex of TSC2 + TSC1 inhibits RHEB.
- RHEB activates the complex of RPTOR + DEPTOR/102047484 [DEPTOR] + MTOR + MLST8.
- The complex of RPTOR + DEPTOR/102047484 [DEPTOR] + MTOR + MLST8 activates IGBP1 and RPS6KB1.
- The complex of RPTOR + DEPTOR/102047484 [DEPTOR] + MTOR + MLST8 inhibits ULK1/ULK2 and ATG13 by phosphorylation.
- RPS6KB1 indirectly inhibits IRS1/IRS4/IRS2.
- IGBP1 activates PPP2CB/PPP2CA.
- PPP2CB/PPP2CA inhibits ULK1/ULK2 by dephosphorylation.
- ULK1/ULK2 activates ATG2B, RB1CC1, ATG13, BECN1, AMBRA1 and SMCR8 by phosphorylation.
- ULK1/ULK2 activates ATG14.
- ULK1/ULK2 binds ATG101.
- ATG13 activates ATG9A/ATG9B, ATG14 and VMP1.
- ATG13 binds RB1CC1 and ATG101.
- RB1CC1 activates ATG16L1.
- VMP1 activates BECN1.
- BECN1 activates NRBF2 and PIK3C3.
- NRBF2 activates PIK3C3.
- PIK3C3 activates 1-Phosphatidyl-D-myo-inositol by phosphorylation.
- ATG14 activates NRBF2.
- ATG14 binds BECN1.
- ATG2B binds WIPI2/WIPI1/WDR45B.
- WIPI2/WIPI1/WDR45B activates ATG16L1.
- AMBRA1 activates BECN1 by phosphorylation.
- AMBRA1 activates TRAF6.
- TRAF6 activates ULK1/ULK2 by ubiquitination.
- HRAS group indirectly activates PDPK1.
- HRAS group activates RAF1.
- RAF1 activates MAP2K1/MAP2K2 by phosphorylation.
- MAP2K1/MAP2K2 activates MAPK1 by phosphorylation.
- MAPK1 activates the complex of TSC2 + TSC1 by phosphorylation.
- PTEN inhibits Phosphatidylinositol-3,4,5-trisphosphate by dephosphorylation.
- DEPTOR/102047484 [DEPTOR] inhibits MTOR.
- The complex of TBK1 + TANK activates SMCR8 by phosphorylation.
- The complex of C9orf72 + WDR41 + SMCR8 activates RAB8A/RAB39B/102059044 [RAB39B].
- RAB8A/RAB39B/102059044 [RAB39B] binds GDP.
- RAB8A/RAB39B/102059044 [RAB39B] binds GTP.
- RAB8A/RAB39B/102059044 [RAB39B] activates SQSTM1.
- RAB1A activates C9orf72.
- C9orf72 binds ULK1/ULK2, ATG13 and RB1CC1.
- HIF1A indirectly activates DDIT4 and BNIP3.
- BNIP3 inhibits RHEB and the complex of BCL2 + BCL2L1.
- The complex of BCL2 + BCL2L1 inhibits BECN1.
- DDIT4 activates the complex of TSC2 + TSC1.
- PRKCD activates MAPK10/MAPK9/MAPK8.
- MAPK10/MAPK9/MAPK8 inhibits the complex of BCL2 + BCL2L1 by phosphorylation.
- The complex of 102046950 [RRAGA_B] + RRAGD/RRAGC activates the complex of RPTOR + DEPTOR/102047484 [DEPTOR] + MTOR + MLST8.
- MLST8 binds MTOR.
- STK11 activates PRKAA2/PRKAA1 by phosphorylation.
- PRKAA2/PRKAA1 activates the complex of TSC2 + TSC1 by phosphorylation.
- PRKAA2/PRKAA1 inhibits RPTOR by phosphorylation.
- RPTOR binds MTOR.
- CAMKK2 activates PRKAA2/PRKAA1 by phosphorylation.
- MAP3K7 activates PRKAA2/PRKAA1 by phosphorylation.
- PRKACB inhibits PRKAA2/PRKAA1, ULK1/ULK2, ATG13 and GABARAPL1 group (GABARAPL1, GABARAPL2, MAP1LC3A, MAP1LC3B, MAP1LC3C, 102059952 [MAP1LC]) by phosphorylation.
- ITPR1 inhibits BECN1.
- TP53INP2 activates VMP1 and GABARAPL1 group.
- STX17 activates ATG14.
- SUPT20H activates ATG9A/ATG9B.
- SH3GLB1 activates UVRAG and ATG9A/ATG9B.
- UVRAG indirectly inhibits ATG14.
- UVRAG activates RUBCN and BECN1.
- RUBCN indirectly inhibits PIK3C3.
- ERN1/ERN2 indirectly activates MAPK10/MAPK9/MAPK8.
- EIF2AK4 phosphorylates EIF2S1.
- DAPK3 group (DAPK3, DAPK2, DAPK1, 102045949 [DAPK]) activates BECN1 by phosphorylation.
- HMGB1 activates BECN1.
- PIK3R4 activates PIK3C3.
- MTMR4/MTMR3 inhibits 1-Phosphatidyl-1D-myo-inositol 3-phosphate by dephosphorylation.
- 1-Phosphatidyl-1D-myo-inositol 3-phosphate activates WIPI2/WIPI1/WDR45B and ZFYVE1.
- MTMR14 inhibits 1-Phosphatidyl-1D-myo-inositol 3-phosphate by dephosphorylation.
- ATG7 activates ATG12 and GABARAPL1 group.
- ATG12 binds ATG5.
- ATG10 activates ATG12.
- ATG16L1 binds the complex of ATG5 + ATG12.
- RAB33B activates ATG16L1.
- The complex of ATG12 + ATG5 + ATG16L1 activates ATG3.
- The complex of ATG12 + ATG5 + ATG16L1 indirectly activates GABARAPL1 group.
- ATG3 activates GABARAPL1 group.
- PRKCQ indirectly activates GABARAPL1 group.
- ATG4A group (ATG4A, ATG4B, ATG4C, 102050140 [ATG4]) activates GABARAPL1 group.
- CFLAR inhibits ATG3.
- Phosphatidylethanolamine binds GABARAPL1 group.
- GABARAPL1 group binds SQSTM1 group (SQSTM1, NBR1, OPTN, CALCOCO2, TAX1BP1, WDFY3).
- SQSTM1 group binds UBA52 group (UBA52, RPS27A, UBB, UBC).
- STX17 binds SNAP29.
- SNAP29 binds VAMP8.
- YKT6 binds SNAP29.
- SNAP29 binds STX7.
- GABARAPL1 group binds EPG5, PLEKHM1, VPS11 group (VPS11, VPS16, VPS18, VPS33A, VPS39, VPS41), BIRC6 and GORASP2/GORASP1.
- EPG5 binds RAB7A/RAB7B.
- GORASP2/GORASP1 binds LAMP1/LAMP2.
- VPS11 group binds RAB7A/RAB7B.
- PLEKHM1 binds RAB7A/RAB7B.

[Genes]
- INS (102054961): LOW QUALITY PROTEIN: insulin [K04526]
- IGF1R (102046128): insulin-like growth factor 1 receptor isoform X1 [K05087; EC 2.7.10.1]
- IRS1 (102052001): insulin receptor substrate 1 [K16172]
- IRS4 (102052095): insulin receptor substrate 4 [K07187]
- IRS2 (102046894): insulin receptor substrate 2 [K07187]
- PIK3CD (102049812): phosphatidylinositol 4,5-bisphosphate 3-kinase catalytic subunit delta isoform isoform X1 [K00922; EC 2.7.1.153]
- PIK3CB (102057414): phosphatidylinositol 4,5-bisphosphate 3-kinase catalytic subunit beta isoform [K00922; EC 2.7.1.153]
- PIK3CA (102049197): phosphatidylinositol 4,5-bisphosphate 3-kinase catalytic subunit alpha isoform [K00922; EC 2.7.1.153]
- PIK3R1 (102056135): phosphatidylinositol 3-kinase regulatory subunit alpha isoform X1 [K02649]
- PIK3R3 (102059517): phosphatidylinositol 3-kinase regulatory subunit gamma isoform X2 [K02649]
- PIK3R2 (102057083): phosphatidylinositol 3-kinase regulatory subunit beta [K02649]
- PDPK1 (102054066): 3-phosphoinositide-dependent protein kinase 1 isoform X4 [K06276; EC 2.7.11.1]
- AKT2 (102060018): RAC-beta serine/threonine-protein kinase [K04456; EC 2.7.11.1]
- AKT1 (102055811): RAC-alpha serine/threonine-protein kinase [K04456; EC 2.7.11.1]
- AKT3 (102050094): RAC-gamma serine/threonine-protein kinase isoform X1 [K04456; EC 2.7.11.1]
- PTEN (102050194): phosphatidylinositol 3,4,5-trisphosphate 3-phosphatase and dual-specificity protein phosphatase PTEN isoform X1 [K01110; EC 3.1.3.16, 3.1.3.48, 3.1.3.67]
- HRAS (102055506): GTPase HRas [K02833]
- KRAS (102052019): GTPase KRas isoform X1 [K07827]
- NRAS (102054942): GTPase NRas [K07828]
- MRAS (102047148): ras-related protein M-Ras [K07831]
- RRAS2 (102050700): ras-related protein R-Ras2 isoform X1 [K07830]
- RAF1 (102051503): RAF proto-oncogene serine/threonine-protein kinase isoform X1 [K04366; EC 2.7.11.1]
- MAP2K1 (102053397): dual specificity mitogen-activated protein kinase kinase 1 isoform X1 [K04368; EC 2.7.12.2]
- MAP2K2 (102049695): dual specificity mitogen-activated protein kinase kinase 2 [K04369; EC 2.7.12.2]
- MAPK1 (102048221): LOW QUALITY PROTEIN: mitogen-activated protein kinase 1 [K04371; EC 2.7.11.24]
- HIF1A (102058543): hypoxia-inducible factor 1-alpha isoform X4 [K08268]
- DDIT4 (102054720): DNA damage-inducible transcript 4 protein [K08270]
- TSC2 (102055452): tuberin isoform X4 [K07207]
- TSC1 (102050812): hamartin isoform X1 [K07206]
- BNIP3 (106631163): BCL2/adenovirus E1B 19 kDa protein-interacting protein 3 [K15464]
- RHEB (102048263): GTP-binding protein Rheb [K07208]
- RPTOR (102056258): regulatory-associated protein of mTOR isoform X1 [K07204]
- 102047484: DEP domain-containing mTOR-interacting protein-like [K20402]
- DEPTOR (102054723): DEP domain-containing mTOR-interacting protein [K20402]
- MTOR (102051979): serine/threonine-protein kinase mTOR [K07203; EC 2.7.11.1]
- MLST8 (102054929): target of rapamycin complex subunit LST8 [K08266]
- RPS6KB1 (102057985): ribosomal protein S6 kinase beta-1 [K04688; EC 2.7.11.1]
- IGBP1 (102047975): immunoglobulin-binding protein 1 [K17606]
- PPP2CB (102052989): serine/threonine-protein phosphatase 2A catalytic subunit beta isoform [K04382; EC 3.1.3.16]
- PPP2CA (102058381): serine/threonine-protein phosphatase 2A catalytic subunit alpha isoform [K04382; EC 3.1.3.16]
- ULK1 (102059652): LOW QUALITY PROTEIN: serine/threonine-protein kinase ULK1 [K21357; EC 2.7.11.1]
- ULK2 (102059967): serine/threonine-protein kinase ULK2 [K08269; EC 2.7.11.1]
- ATG13 (102046429): autophagy-related protein 13 isoform X7 [K08331]
- ATG101 (102045847): autophagy-related protein 101 [K19730]
- RB1CC1 (102050296): RB1-inducible coiled-coil protein 1 [K17589]
- ATG2B (102053810): autophagy-related protein 2 homolog B isoform X1 [K17906]
- WIPI2 (102057342): WD repeat domain phosphoinositide-interacting protein 2 isoform X4 [K17908]
- WIPI1 (102052403): WD repeat domain phosphoinositide-interacting protein 1 isoform X1 [K17908]
- WDR45B (102050931): WD repeat domain phosphoinositide-interacting protein 3 isoform X1 [K22991]
- ATG9A (102047981): autophagy-related protein 9A [K17907]
- ATG9B (102057529): autophagy-related protein 9A [K17907]
- SUPT20H (102047992): transcription factor SPT20 homolog isoform X1 [K21245]
- SMCR8 (102055186): guanine nucleotide exchange protein SMCR8 [K23611]
- WDR41 (102054690): WD repeat-containing protein 41 [K23610]
- C9orf72 (102060255): guanine nucleotide exchange C9orf72 homolog isoform X1 [K23609]
- RAB8A (114015175): ras-related protein Rab-8A [K07901]
- 102059044: ras-related protein Rab-39B-like [K07925]
- RAB39B (102053113): ras-related protein Rab-39B-like [K07925]
- SQSTM1 (102053934): sequestosome-1 isoform X1 [K14381]
- TBK1 (102051211): serine/threonine-protein kinase TBK1 isoform X1 [K05410; EC 2.7.11.10]
- TANK (102057530): TRAF family member-associated NF-kappa-B activator isoform X1 [K12650]
- RAB1A (102047968): ras-related protein Rab-1A [K07874]
- 102046950: ras-related GTP-binding protein A isoform X1 [K16185]
- RRAGD (102060008): ras-related GTP-binding protein D [K16186]
- RRAGC (102059015): ras-related GTP-binding protein C [K16186]
- STK11 (102055692): serine/threonine-protein kinase STK11 [K07298; EC 2.7.11.1]
- PRKAA2 (102049360): 5'-AMP-activated protein kinase catalytic subunit alpha-2 isoform X1 [K07198; EC 2.7.11.31]
- PRKAA1 (102050598): 5'-AMP-activated protein kinase catalytic subunit alpha-1 [K07198; EC 2.7.11.31]
- PRKACB (102052736): cAMP-dependent protein kinase catalytic subunit beta isoform X1 [K04345; EC 2.7.11.11]
- PRKCD (102049783): protein kinase C delta type isoform X1 [K06068; EC 2.7.11.13]
- MAPK10 (102054176): mitogen-activated protein kinase 10 isoform X1 [K04440; EC 2.7.11.24]
- MAPK9 (102055660): mitogen-activated protein kinase 9 isoform X2 [K04440; EC 2.7.11.24]
- MAPK8 (102047380): mitogen-activated protein kinase 8 isoform X1 [K04440; EC 2.7.11.24]
- BCL2 (102056589): apoptosis regulator Bcl-2 [K02161]
- BCL2L1 (102056509): bcl-2-like protein 1 [K04570]
- BECN1 (102048600): beclin-1 [K08334]
- NRBF2 (102058813): nuclear receptor-binding factor 2 isoform X1 [K21246]
- PIK3R4 (102055902): phosphoinositide 3-kinase regulatory subunit 4 [K08333; EC 2.7.11.1]
- PIK3C3 (102050375): phosphatidylinositol 3-kinase catalytic subunit type 3 isoform X1 [K00914; EC 2.7.1.137]
- ATG14 (102053807): beclin 1-associated autophagy-related key regulator [K17889]
- AMBRA1 (102046086): LOW QUALITY PROTEIN: activating molecule in BECN1-regulated autophagy protein 1 [K17985]
- TRAF6 (102058044): TNF receptor-associated factor 6 isoform X1 [K03175; EC 2.3.2.27]
- TP53INP2 (102050784): tumor protein p53-inducible nuclear protein 2 [K21247]
- VMP1 (102058259): vacuole membrane protein 1 isoform X1 [K21248]
- STX17 (102051056): syntaxin-17 [K08491]
- UVRAG (102052106): UV radiation resistance-associated gene protein isoform X1 [K21249]
- SH3GLB1 (102054420): endophilin-B1 isoform X4 [K11248]
- RUBCN (102058055): run domain Beclin-1-interacting and cysteine-rich domain-containing protein isoform X2 [K19330]
- CAMKK2 (102054552): calcium/calmodulin-dependent protein kinase kinase 2 isoform X1 [K07359; EC 2.7.11.17]
- MAP3K7 (102058816): mitogen-activated protein kinase kinase kinase 7 isoform X1 [K04427; EC 2.7.11.25]
- ERN1 (102054971): serine/threonine-protein kinase/endoribonuclease IRE1 [K08852; EC 2.7.11.1, 3.1.26.-]
- ERN2 (102046501): serine/threonine-protein kinase/endoribonuclease IRE2 isoform X2 [K08852; EC 2.7.11.1, 3.1.26.-]
- ITPR1 (102050701): inositol 1,4,5-trisphosphate receptor type 1 [K04958]
- DAPK3 (102058307): death-associated protein kinase 3 [K08803; EC 2.7.11.1]
- DAPK2 (102056191): death-associated protein kinase 2 isoform X1 [K08803; EC 2.7.11.1]
- 102045949: death-associated protein kinase 2-like isoform X1 [K08803; EC 2.7.11.1]
- DAPK1 (102056328): death-associated protein kinase 1 [K08803; EC 2.7.11.1]
- HMGB1 (102059204): high mobility group protein B1 [K10802]
- EIF2AK4 (102055208): eIF-2-alpha kinase GCN2 [K16196; EC 2.7.11.1]
- EIF2S1 (102047063): eukaryotic translation initiation factor 2 subunit 1 [K03237]
- MTMR4 (102060136): LOW QUALITY PROTEIN: myotubularin-related protein 4 [K18082; EC 3.1.3.48, 3.1.3.64, 3.1.3.95]
- MTMR3 (102049664): myotubularin-related protein 3 isoform X3 [K18082; EC 3.1.3.48, 3.1.3.64, 3.1.3.95]
- MTMR14 (102059156): myotubularin-related protein 14 isoform X1 [K18086; EC 3.1.3.64, 3.1.3.95]
- ZFYVE1 (102051711): zinc finger FYVE domain-containing protein 1 isoform X1 [K17603]
- ATG12 (106631468): ubiquitin-like protein ATG12 [K08336]
- ATG5 (102046511): autophagy protein 5 isoform X1 [K08339]
- ATG16L1 (102047749): autophagy-related protein 16-1 isoform X4 [K17890]
- ATG7 (102057491): ubiquitin-like modifier-activating enzyme ATG7 isoform X2 [K08337]
- ATG10 (102047203): ubiquitin-like-conjugating enzyme ATG10 isoform X1 [K17888]
- ATG3 (102047723): ubiquitin-like-conjugating enzyme ATG3 [K08343]
- CFLAR (102056426): CASP8 and FADD-like apoptosis regulator isoform X1 [K04724]
- RAB33B (114015846): ras-related protein Rab-33B [K07920]
- PRKCQ (102055219): protein kinase C theta type [K18052; EC 2.7.11.13]
- GABARAPL1 (102047079): gamma-aminobutyric acid receptor-associated protein-like 1 [K08341]
- GABARAPL2 (102058869): gamma-aminobutyric acid receptor-associated protein-like 2 [K08341]
- MAP1LC3A (102052815): microtubule-associated proteins 1A/1B light chain 3A [K10435]
- MAP1LC3B (102050485): microtubule-associated proteins 1A/1B light chain 3B [K10435]
- MAP1LC3C (102049113): microtubule-associated proteins 1A/1B light chain 3C [K10435]
- 102059952: microtubule-associated proteins 1A/1B light chain 3C-like [K10435]
- ATG4A (102052597): cysteine protease ATG4A [K08342; EC 3.4.22.-]
- 102050140: cysteine protease ATG4B-like [K08342; EC 3.4.22.-]
- ATG4B (102047848): cysteine protease ATG4B isoform X1 [K08342; EC 3.4.22.-]
- ATG4C (102058670): cysteine protease ATG4C [K08342; EC 3.4.22.-]
- NBR1 (102047057): next to BRCA1 gene 1 protein isoform X4 [K17987]
- OPTN (102058602): optineurin isoform X1 [K19946]
- CALCOCO2 (102058209): calcium-binding and coiled-coil domain-containing protein 2 [K21348]
- TAX1BP1 (102054874): tax1-binding protein 1 isoform X1 [K21347]
- WDFY3 (102057309): WD repeat and FYVE domain-containing protein 3 isoform X1 [K22262]
- UBA52 (102046901): ubiquitin-60S ribosomal protein L40 [K02927]
- RPS27A (102050712): ubiquitin-40S ribosomal protein S27a [K02977]
- UBB (102046542): polyubiquitin-B [K08770]
- UBC (102046927): polyubiquitin-C [K08770]
- SNAP29 (102049089): synaptosomal-associated protein 29 [K08509]
- VAMP8 (102049290): vesicle-associated membrane protein 8 [K08512]
- YKT6 (102057842): synaptobrevin homolog YKT6 [K08516]
- STX7 (102053845): syntaxin-7 [K08488]
- EPG5 (102049501): ectopic P granules protein 5 homolog [K23883]
- PLEKHM1 (102060135): pleckstrin homology domain-containing family M member 1 [K23282]
- VPS11 (102045911): vacuolar protein sorting-associated protein 11 homolog [K20179]
- VPS16 (102052585): vacuolar protein sorting-associated protein 16 homolog [K20180]
- VPS18 (102056041): vacuolar protein sorting-associated protein 18 homolog [K20181]
- VPS33A (102053749): vacuolar protein sorting-associated protein 33A [K20182]
- VPS39 (102059411): vam6/Vps39-like protein isoform X1 [K20183]
- VPS41 (102058858): vacuolar protein sorting-associated protein 41 homolog isoform X1 [K20184]
- BIRC6 (102048946): baculoviral IAP repeat-containing protein 6 [K10586; EC 2.3.2.23]
- GORASP2 (102049137): Golgi reassembly-stacking protein 2 [K26797]
- GORASP1 (102049478): Golgi reassembly-stacking protein 1 isoform X1 [K26797]
- RAB7A (102056644): ras-related protein Rab-7a [K07897; EC 3.6.5.2]
- RAB7B (102050135): ras-related protein Rab-7b [K07898]
- LAMP1 (102051985): lysosome-associated membrane glycoprotein 1 [K06528]
- LAMP2 (102051576): lysosome-associated membrane glycoprotein 2 [K06528]
- CTSD (102054100): cathepsin D [K01379; EC 3.4.23.5]
- CTSL (102053586): cathepsin L1 [K01365; EC 3.4.22.15]
- 102046755: cathepsin L1-like isoform X2 [K01365; EC 3.4.22.15]
- CTSB (102059814): cathepsin B [K01363; EC 3.4.22.1]

Name of this pathway: Autophagy - animal - Falco cherrug (Saker falcon)
KEGG pathway fch04140
Class: Cellular Processes > Transport and catabolism
